GDP-alpha-D-mannose biosynthesis in Daphnia similis

Class: Nucleotide-sugar biosynthesis. Proteins placed by automatic annotation (unreviewed entries).

Sub-pathway: alpha-D-mannose 1-phosphate from D-fructose 6-phosphate
Step 1 of 2: mannose-6-phosphate isomerase (EC 5.3.1.8). Genes: EOG090X07LH (A0A4Y7LS38)
  D-mannose 6-phosphate = D-fructose 6-phosphate [RHEA:12356]
Step 2 of 2: phosphomannomutase (EC 5.4.2.8). Genes: EOG090X0BFR (A0A4Y7LSI9)
  alpha-D-mannose 1-phosphate = D-mannose 6-phosphate [RHEA:11140]
